Amino acid metabolism > biosynthesis > shikimate family > tryptophan > tryptophan synthase heterodimer > subunit alpha
Phyllostachys edulis, MapMan bin assignment (PLAZA 5.0)

Identifier: 4.1.5.3.5.1
Parent bin: Amino acid metabolism > biosynthesis > shikimate family > tryptophan > tryptophan synthase heterodimer

Genes assigned to this bin (8):
PH02Gene11852, PH02Gene06738, PH02Gene11851, PH02Gene11850, PH02Gene11848, PH02Gene20304, PH02Gene23711, PH02Gene06739
